One subsystem of sjapgem S.japonica carotenoid curated, a genome-scale metabolic model of Saccharina japonica: 4 reactions and 2 genes.

- adenosine + phosphate <=> adenine + α-D-ribose-1-phosphate in the cytosol. adenosine phosphorylase, encoded by SJ03195.
- guanosine + phosphate <=> guanine + α-D-ribose-1-phosphate in the cytosol. guanosine phosphorylase, encoded by SJ03195.
- phosphate + uridine <=> uracil + α-D-ribose-1-phosphate in the cytosol. uridine phosphorylase, encoded by SJ03195.
- D-ribulose-1,5-bisphosphate + CO2 + H2O => 2 H+ + 2 3-phospho-D-glycerate in the cytosol. D-Ribulose 1,5-bisphosphate carboxy-lyase (dimerizing), encoded by SJ20910.

Subsystem: nucleoside and nucleotide degradation (archaea)